Spermidine biosynthesis in Bacillus mesophilum

Class: Amine and polyamine biosynthesis. Proteins placed by automatic annotation (unreviewed entries).

Sub-pathway: spermidine from putrescine
Step 1 of 1: spermidine synthase (EC 2.5.1.16). Genes: speE (F7732_10240, A0A7V7RL91)
  S-adenosyl 3-(methylsulfanyl)propylamine + putrescine = S-methyl-5'-thioadenosine + spermidine + H(+) [RHEA:12721]
